AMP biosynthesis via de novo pathway in Iodidimonas gelatinilytica

Class: Purine metabolism. Proteins placed by automatic annotation (unreviewed entries).

Sub-pathway: AMP from IMP
Step 1 of 2: adenylosuccinate synthase (EC 6.3.4.4). Genes: purA (JCM17845_00700, A0A5A7MUE9)
  IMP + L-aspartate + GTP = N(6)-(1,2-dicarboxyethyl)-AMP + GDP + phosphate + 2 H(+) [RHEA:15753]
Step 2 of 2: adenylosuccinate lyase (EC 4.3.2.2). Genes: JCM17845_12960 (A0A5A7MX73)
  (2S)-2-[5-amino-1-(5-phospho-beta-D-ribosyl)imidazole-4-carboxamido]succinate = 5-amino-1-(5-phospho-beta-D-ribosyl)imidazole-4-carboxamide + fumarate [RHEA:23920]
  N(6)-(1,2-dicarboxyethyl)-AMP = fumarate + AMP [RHEA:16853]
